Organism: Luteimonas yindakuii. Proteins placed by automatic annotation (unreviewed entries).

Sub-pathway: S-adenosylmethioninamine from S-adenosyl-L-methionine
Step 1 of 1: adenosylmethionine decarboxylase (EC 4.1.1.50). Genes: speD (E4582_11345, A0A4Z1RDR1)
  S-adenosyl-L-methionine + H(+) = S-adenosyl 3-(methylsulfanyl)propylamine + CO2 [RHEA:15981]

Pathway: S-adenosylmethioninamine biosynthesis (amine and polyamine biosynthesis) in Luteimonas yindakuii.
